Vitamin B6 metabolism - Tepiditoga spiralis
KEGG pathway ocy00750
Organism: Tepiditoga spiralis (Prokaryotes > Bacteria > Thermotogota > Tepiditoga)
Projected from a reference pathway through KEGG orthologs, so not all of it need apply to this organism.
Class: Metabolism > Metabolism of cofactors and vitamins

## Reactions
* D-Ribose 5-phosphate + D-Glyceraldehyde 3-phosphate + L-Glutamine => Pyridoxal phosphate. D-Ribose 5-phosphate + D-Glyceraldehyde 3-phosphate + L-Glutamine <=> Pyridoxal phosphate + L-Glutamate + 3 H2O + Orthophosphate (R10089, EC 4.3.3.6). Catalysed by pyridoxal 5'-phosphate synthase pdxS subunit: pyroA (OSSY52_01010); pyridoxal 5'-phosphate synthase pdxT subunit: pdxT (OSSY52_01020).
* O-Phospho-4-hydroxy-L-threonine => 4-Hydroxy-L-threonine. O-Phospho-4-hydroxy-L-threonine + H2O <=> 4-Hydroxy-L-threonine + Orthophosphate (R05086, EC 4.2.3.1). Catalysed by threonine synthase: OSSY52_07530.
* Pyridoxal => Pyridoxal phosphate. ATP + Pyridoxal <=> ADP + Pyridoxal phosphate (R00174, EC 2.7.1.35). Catalysed by pyridoxine kinase: OSSY52_14660.
* Pyridoxine => Pyridoxine phosphate. ATP + Pyridoxine <=> ADP + Pyridoxine phosphate (R01909, EC 2.7.1.35). Catalysed by pyridoxine kinase: OSSY52_14660.
* Pyridoxamine => Pyridoxamine phosphate. ATP + Pyridoxamine <=> ADP + Pyridoxamine phosphate (R02493, EC 2.7.1.35). Catalysed by pyridoxine kinase: OSSY52_14660.

## Compounds on the reference map, across all species
Pyridoxal phosphate; L-Glutamine; D-Ribose 5-phosphate; D-Glyceraldehyde 3-phosphate; Succinate semialdehyde; Pyridoxal; Glycolaldehyde; D-Erythrose 4-phosphate; Pyridoxine; Pyridoxamine; Pyridoxine phosphate; Pyridoxamine phosphate; 4-Pyridoxate; 4-Pyridoxolactone; 2-(Acetamidomethylene)succinate; 3-Hydroxy-2-methylpyridine-5-carboxylate; 4-Phospho-D-erythronate; 2-(Hydroxymethyl)-4-oxobutanoate; 3-Hydroxy-2-methylpyridine-4,5-dicarboxylate; 2-(Hydroxymethyl)-3-(acetamidomethylene)succinate; 3-Hydroxy-4-hydroxymethyl-2-methylpyridine-5-carboxylate; 2-Methyl-3-hydroxy-5-formylpyridine-4-carboxylate; Isopyridoxal; 5-Pyridoxolactone; 2-Oxo-3-hydroxy-4-phosphobutanoate; O-Phospho-4-hydroxy-L-threonine; 4-Hydroxy-L-threonine; 2-Amino-3-oxo-4-phosphonooxybutyrate; 3-Amino-2-oxopropyl phosphate

## Modules complete in this genome
* Pyridoxal phosphate biosynthesis, R5P + glyceraldehyde-3P + glutamine => pyridoxal-P (M00916)

## Related pathways
* Glycolysis / Gluconeogenesis; Pentose phosphate pathway; Glyoxylate and dicarboxylate metabolism; Butanoate metabolism; Thiamine metabolism
